AGORA2 Thermoanaerobacter pseudethanolicus ATCC 33223: Nucleotide salvage pathway
Organism: Thermoanaerobacter pseudethanolicus ATCC 33223
4 reactions and 4 genes.

reaction | equation | compartment | EC | gene rule | PMID
ADPT: Adenine Phosphoribosyltransferase | Adenine + 5-Phospho-alpha-D-ribose 1-diphosphate → AMP + Diphosphate | cytosol | 2.4.2.7, 2.4.2.8 | TETH39_RS05250 | -
GUAPRT: Guanine Phosphoribosyltransferase | Guanine + 5-Phospho-alpha-D-ribose 1-diphosphate → GMP + Diphosphate | cytosol | 2.4.2.22, 2.4.2.7, 2.4.2.8 | TETH39_RS01530 | -
HXPRT: Hypoxanthine Phosphoribosyltransferase (Hypoxanthine) | Hypoxanthine + 5-Phospho-alpha-D-ribose 1-diphosphate → IMP + Diphosphate | cytosol | 2.4.2.8 | TETH39_RS01530 | -
UPPRT: uracil phosphoribosyltransferase | 5-Phospho-alpha-D-ribose 1-diphosphate + uracil → Diphosphate + UMP | cytosol | 2.4.2.9 | TETH39_RS06850 and (TETH39_RS06850 or TETH39_RS10695) | -

Genes: TETH39_RS05250, TETH39_RS01530, TETH39_RS06850, TETH39_RS10695